Glycerol degradation via glycerol kinase pathway in Cuscuta australis

Class: Polyol metabolism. Proteins placed by automatic annotation (unreviewed entries).

Sub-pathway: sn-glycerol 3-phosphate from glycerol
Step 1 of 1: glycerol kinase (EC 2.7.1.30). Genes: DM860_015137 (A0A328DBP6)
  glycerol + ATP = sn-glycerol 3-phosphate + ADP + H(+) [RHEA:21644]
